Organism: Methanosarcina lacustris Z-7289. Proteins placed by automatic annotation (unreviewed entries).

Sub-pathway: L-serine from 3-phospho-D-glycerate
Step 1 of 3: phosphoglycerate dehydrogenase (EC 1.1.1.95). Genes: MSLAZ_0328 (A0A0E3RZ84)
  (2R)-3-phosphoglycerate + NAD(+) = 3-phosphooxypyruvate + NADH + H(+) [RHEA:12641]

Not placed at a step:
Other members. Genes: MSLAZ_2925 (A0A0E3S6Q1), MSLAZ_1937 (A0A0E3S823)

Pathway: L-serine biosynthesis (amino-acid biosynthesis) in Methanosarcina lacustris Z-7289.
